TRIUR3_26906 targets (part 3 of 3)
Triticum urartu, PlantRegMap

Method: promoter scan with the factor's binding motif, no further support

Genes with the motif in their promoter, continued:
TRIUR3_23112 EPlTURG00000000392 TRIUR3_05362 TRIUR3_17751 TRIUR3_20422 TRIUR3_17971 EPlTURG00000002421 TRIUR3_21400 TRIUR3_02008 TRIUR3_22614 TRIUR3_04404 TRIUR3_16046 TRIUR3_08491 TRIUR3_24725 TRIUR3_32709 TRIUR3_00559 TRIUR3_26794 TRIUR3_02822 TRIUR3_22874 TRIUR3_02031 TRIUR3_15325 TRIUR3_22013 TRIUR3_23413 TRIUR3_29356 TRIUR3_30267
EPlTURG00000000354 TRIUR3_31315 TRIUR3_10135 EPlTURG00000001295 TRIUR3_13439 TRIUR3_10558 TRIUR3_09154 EPlTURG00000002507 TRIUR3_32111 TRIUR3_24759 TRIUR3_12993 TRIUR3_05734 TRIUR3_06160 TRIUR3_35221 TRIUR3_13407 TRIUR3_34240 TRIUR3_20863 TRIUR3_21893 TRIUR3_25416 TRIUR3_14708 TRIUR3_34302 TRIUR3_24151 TRIUR3_28450 TRIUR3_01069 TRIUR3_07120
TRIUR3_10604 TRIUR3_03967 TRIUR3_22266 TRIUR3_28012 TRIUR3_00649 TRIUR3_25560 TRIUR3_28051 TRIUR3_02550 TRIUR3_29529 TRIUR3_26606 TRIUR3_31839 TRIUR3_02876 TRIUR3_09956 TRIUR3_22371 TRIUR3_25585 TRIUR3_22062 TRIUR3_16858 TRIUR3_00614 TRIUR3_03648 TRIUR3_04443 TRIUR3_08779 TRIUR3_11793 TRIUR3_09136 TRIUR3_32537 TRIUR3_12287
TRIUR3_22971 TRIUR3_13139 TRIUR3_09206 TRIUR3_32661 TRIUR3_03044 TRIUR3_28126 TRIUR3_13816 TRIUR3_05009 TRIUR3_20419 TRIUR3_27285 TRIUR3_32931 TRIUR3_21477 TRIUR3_12192 TRIUR3_27785 TRIUR3_17490 TRIUR3_34786 TRIUR3_11204 TRIUR3_15383 TRIUR3_34116 TRIUR3_09430 TRIUR3_00664 TRIUR3_16860 TRIUR3_19627 TRIUR3_04395 TRIUR3_13192
TRIUR3_32042 TRIUR3_09254 TRIUR3_09069 TRIUR3_12363 TRIUR3_06018 TRIUR3_33536 TRIUR3_26542 TRIUR3_20446 TRIUR3_01380 TRIUR3_35471 TRIUR3_21745 TRIUR3_32041 TRIUR3_10885 TRIUR3_18330 TRIUR3_34077 TRIUR3_15989 TRIUR3_31946 TRIUR3_01336 TRIUR3_20716 TRIUR3_31038 TRIUR3_07485 TRIUR3_29446 TRIUR3_28752 TRIUR3_24970 TRIUR3_19464
TRIUR3_10007 TRIUR3_00574 TRIUR3_22940 TRIUR3_12279 TRIUR3_07752 TRIUR3_24387 TRIUR3_05320 EPlTURG00000001319 TRIUR3_09570 TRIUR3_05604 TRIUR3_24958 TRIUR3_01607 TRIUR3_14641 TRIUR3_14985 TRIUR3_09100 TRIUR3_10056 TRIUR3_00619 TRIUR3_24238 TRIUR3_02582 TRIUR3_31467 TRIUR3_19404 TRIUR3_09014 EPlTURG00000000607 TRIUR3_28253 TRIUR3_05660
TRIUR3_28452 TRIUR3_16510 TRIUR3_30154 TRIUR3_29940 TRIUR3_22983 TRIUR3_03841 TRIUR3_16689 TRIUR3_14701 TRIUR3_21820 TRIUR3_03995 TRIUR3_06377 TRIUR3_03922 TRIUR3_16862 TRIUR3_09667 TRIUR3_32602 TRIUR3_32063 TRIUR3_20780 TRIUR3_10418 TRIUR3_25924 TRIUR3_09724 TRIUR3_06702 TRIUR3_26036 TRIUR3_31185 TRIUR3_02454 TRIUR3_04833
TRIUR3_15909 EPlTURG00000010017 TRIUR3_07198 TRIUR3_11926 TRIUR3_28692 TRIUR3_25439 TRIUR3_12811 TRIUR3_01262 TRIUR3_00911 TRIUR3_21594 TRIUR3_34093 EPlTURG00000001474 EPlTURG00000002457 TRIUR3_04763 TRIUR3_27461 TRIUR3_01272 TRIUR3_06376 EPlTURG00000000262 TRIUR3_21160 TRIUR3_34341 TRIUR3_18890 TRIUR3_20593 EPlTURG00000002537 TRIUR3_12161 TRIUR3_22350
TRIUR3_06905 TRIUR3_06607 TRIUR3_09835 TRIUR3_02182 TRIUR3_13862 TRIUR3_13116 TRIUR3_29059 TRIUR3_13872 TRIUR3_25533 TRIUR3_11980 TRIUR3_18732 TRIUR3_14987 TRIUR3_32924 TRIUR3_11290 TRIUR3_21500 TRIUR3_14990 TRIUR3_28236 TRIUR3_29999 TRIUR3_29949 EPlTURG00000001536 TRIUR3_21154 TRIUR3_11679 TRIUR3_32594 EPlTURG00000000794 TRIUR3_17526
TRIUR3_05384 TRIUR3_24633 EPlTURG00000000415 TRIUR3_17088 TRIUR3_30806 TRIUR3_07227 TRIUR3_29018 TRIUR3_24378 TRIUR3_12216 TRIUR3_23110 TRIUR3_08414 TRIUR3_35066 TRIUR3_00724 TRIUR3_04031 TRIUR3_11772 TRIUR3_29053 TRIUR3_03888 TRIUR3_31361 TRIUR3_06488 TRIUR3_26647 TRIUR3_26987 TRIUR3_16554 TRIUR3_35260 TRIUR3_21505 TRIUR3_20948
TRIUR3_10036 TRIUR3_23943 TRIUR3_28002 TRIUR3_31412 TRIUR3_34360 TRIUR3_02514 TRIUR3_22594 EPlTURG00000002115 TRIUR3_18353 TRIUR3_23779 TRIUR3_22693 TRIUR3_20050 TRIUR3_00785 TRIUR3_18096 EPlTURG00000000854 TRIUR3_26403 EPlTURG00000000014 TRIUR3_21123 EPlTURG00000000447 EPlTURG00000001613 TRIUR3_21671 TRIUR3_06156 TRIUR3_26376 TRIUR3_07500 TRIUR3_08990
TRIUR3_32623 TRIUR3_09620 TRIUR3_13363 TRIUR3_16709 TRIUR3_16930 TRIUR3_31611 TRIUR3_18231 TRIUR3_17750 TRIUR3_07147 TRIUR3_10368 TRIUR3_35120 TRIUR3_06972 EPlTURG00000001320 TRIUR3_15262 TRIUR3_24456 TRIUR3_16076 TRIUR3_22110 TRIUR3_28059 TRIUR3_15764 TRIUR3_30187 EPlTURG00000001519 TRIUR3_19771 TRIUR3_05020 TRIUR3_12124 TRIUR3_20623
TRIUR3_19752 TRIUR3_06995 EPlTURG00000001790 TRIUR3_03157 TRIUR3_04430 TRIUR3_10101 TRIUR3_26055 EPlTURG00000001584 TRIUR3_09965 TRIUR3_04826 TRIUR3_18674 TRIUR3_12467 TRIUR3_26843 TRIUR3_21411 TRIUR3_34612 TRIUR3_05551 TRIUR3_23808 EPlTURG00000000629 TRIUR3_11606 EPlTURG00000000876 TRIUR3_05194 EPlTURG00000000596 TRIUR3_29117 TRIUR3_20182 TRIUR3_34429
TRIUR3_28446 TRIUR3_14548 TRIUR3_06366 TRIUR3_21547 TRIUR3_23193 EPlTURG00000001278 TRIUR3_21730 TRIUR3_24372 TRIUR3_06956 TRIUR3_05262 TRIUR3_07284 TRIUR3_07861 TRIUR3_10301 TRIUR3_25456 TRIUR3_23444 EPlTURG00000000819 TRIUR3_32298 TRIUR3_00903 TRIUR3_06927 EPlTURG00000001449 TRIUR3_32719 TRIUR3_25646 TRIUR3_05794 TRIUR3_01077 TRIUR3_02505
TRIUR3_27944 TRIUR3_29153 TRIUR3_32805 TRIUR3_00878 TRIUR3_28782 TRIUR3_04289 TRIUR3_28035 TRIUR3_22975 TRIUR3_07134 EPlTURG00000001121 TRIUR3_21100 TRIUR3_29222 TRIUR3_25740 TRIUR3_03884 TRIUR3_05508 TRIUR3_10652 TRIUR3_26554 TRIUR3_32653 TRIUR3_04842 TRIUR3_28680 TRIUR3_25096 TRIUR3_03476 TRIUR3_24732 TRIUR3_17321 TRIUR3_18917
TRIUR3_34330 TRIUR3_30716 TRIUR3_25238 TRIUR3_19775 TRIUR3_19537 TRIUR3_04614 TRIUR3_33825 TRIUR3_28247 TRIUR3_09640 TRIUR3_13321 TRIUR3_27357 EPlTURG00000002171 TRIUR3_28677 TRIUR3_30954 TRIUR3_24230 EPlTURG00000000895 TRIUR3_11552 TRIUR3_04311 TRIUR3_22307 TRIUR3_03673 TRIUR3_11501 TRIUR3_14339 TRIUR3_07855 TRIUR3_07408 TRIUR3_25813
TRIUR3_32745 TRIUR3_26320 TRIUR3_22487 TRIUR3_31637 TRIUR3_21452 TRIUR3_26727 TRIUR3_16292 TRIUR3_15213 TRIUR3_00550 TRIUR3_14676 TRIUR3_19542 TRIUR3_31413 TRIUR3_13584 TRIUR3_23591 TRIUR3_28457 TRIUR3_35219 TRIUR3_14095 EPlTURG00000000099 TRIUR3_20506 TRIUR3_24360 TRIUR3_14071 TRIUR3_15667 EPlTURG00000000856 TRIUR3_27192 TRIUR3_22168
TRIUR3_03191 TRIUR3_07966 TRIUR3_05051 TRIUR3_15259 TRIUR3_01523 TRIUR3_07108 TRIUR3_10675 TRIUR3_33376 TRIUR3_20078 EPlTURG00000001043 TRIUR3_14655 TRIUR3_29323 TRIUR3_16884 TRIUR3_27969 EPlTURG00000002106 TRIUR3_04418 TRIUR3_15541 TRIUR3_11815 TRIUR3_34538 TRIUR3_29881 TRIUR3_32546 TRIUR3_28010 TRIUR3_00742 TRIUR3_29556 TRIUR3_03812
TRIUR3_30337 TRIUR3_25769 TRIUR3_23923 TRIUR3_18424 EPlTURG00000001197 TRIUR3_14698 TRIUR3_07144 TRIUR3_15133 TRIUR3_10336 TRIUR3_05460 TRIUR3_07266 TRIUR3_26503 TRIUR3_34142 TRIUR3_19287 TRIUR3_27364 TRIUR3_21564 TRIUR3_06503 TRIUR3_33517 TRIUR3_15403 TRIUR3_03136 TRIUR3_34517 TRIUR3_30794 TRIUR3_18652 TRIUR3_22140 TRIUR3_22508
TRIUR3_11089 EPlTURG00000000222 TRIUR3_11318 TRIUR3_19587 TRIUR3_22116 TRIUR3_13245 TRIUR3_29709 TRIUR3_26559 TRIUR3_28986 TRIUR3_14504 TRIUR3_10800 TRIUR3_19602 TRIUR3_20644 TRIUR3_09002 TRIUR3_11423 TRIUR3_14696 TRIUR3_35453 TRIUR3_03041 TRIUR3_03513 TRIUR3_02442 TRIUR3_20986 TRIUR3_20740 TRIUR3_16784 TRIUR3_16343 TRIUR3_11077
TRIUR3_18213 TRIUR3_29322 TRIUR3_09093 TRIUR3_04209 TRIUR3_31268 TRIUR3_18128 TRIUR3_32238 TRIUR3_00326 TRIUR3_20550 TRIUR3_35149 TRIUR3_01869 TRIUR3_03574 EPlTURG00000000990 TRIUR3_11930 EPlTURG00000000294 TRIUR3_00364 TRIUR3_02342 TRIUR3_13833 TRIUR3_11794 TRIUR3_19543 TRIUR3_31008 TRIUR3_09076 TRIUR3_03012 TRIUR3_04488 TRIUR3_10023
TRIUR3_09132 TRIUR3_18352 TRIUR3_13467 TRIUR3_03039 TRIUR3_23115 TRIUR3_21106 TRIUR3_23622 TRIUR3_32498 TRIUR3_31448 TRIUR3_12609 TRIUR3_11458 TRIUR3_30895 TRIUR3_04935 EPlTURG00000001948 TRIUR3_02839 TRIUR3_22606 EPlTURG00000001365 TRIUR3_30421 TRIUR3_23950 EPlTURG00000000946 TRIUR3_15919 TRIUR3_11485 TRIUR3_34261 TRIUR3_20784 TRIUR3_23504
TRIUR3_22458 TRIUR3_19300 TRIUR3_22026 TRIUR3_00522 TRIUR3_32015 TRIUR3_14529 EPlTURG00000002529 TRIUR3_00565 TRIUR3_13458 EPlTURG00000000212 EPlTURG00000002287 TRIUR3_11796 TRIUR3_25175 TRIUR3_15109 TRIUR3_23132 TRIUR3_31283 TRIUR3_25661 TRIUR3_27234 TRIUR3_12798 EPlTURG00000000154 EPlTURG00000002203 TRIUR3_11533 TRIUR3_00303 TRIUR3_17334 TRIUR3_11851
TRIUR3_07246 TRIUR3_00480 TRIUR3_03680 TRIUR3_31272 TRIUR3_24625 TRIUR3_24727 TRIUR3_22749 TRIUR3_10229 TRIUR3_33089 TRIUR3_15685 TRIUR3_32654 TRIUR3_22828 TRIUR3_12714 EPlTURG00000002432 TRIUR3_20634 TRIUR3_00092 TRIUR3_25723 TRIUR3_08837 TRIUR3_33856 TRIUR3_03098 EPlTURG00000000402 TRIUR3_23159 TRIUR3_00423 TRIUR3_30317 TRIUR3_29002
TRIUR3_01132 TRIUR3_11454 TRIUR3_16771 TRIUR3_12725 TRIUR3_01151 TRIUR3_14759 TRIUR3_18483 TRIUR3_29588 TRIUR3_30210 TRIUR3_00170 TRIUR3_21334 TRIUR3_04457 EPlTURG00000002322 TRIUR3_31313 TRIUR3_01516 EPlTURG00000001632 TRIUR3_00493 TRIUR3_21891 TRIUR3_00158 TRIUR3_31221 TRIUR3_30521 EPlTURG00000001673 EPlTURG00000000652 TRIUR3_10024 TRIUR3_02989
TRIUR3_20248 TRIUR3_27056 TRIUR3_03274 TRIUR3_07644 TRIUR3_25358 TRIUR3_19873 TRIUR3_14712 TRIUR3_17319 TRIUR3_06380 TRIUR3_03193 TRIUR3_04246 TRIUR3_02786 TRIUR3_31719 TRIUR3_12441 TRIUR3_18111 TRIUR3_33761 TRIUR3_21977 TRIUR3_23176 TRIUR3_18956 EPlTURG00000001689 TRIUR3_27046 TRIUR3_34124 TRIUR3_20647 TRIUR3_33763 TRIUR3_16577
TRIUR3_18503 TRIUR3_03135 TRIUR3_28364 TRIUR3_14795 TRIUR3_08801 TRIUR3_24324 TRIUR3_33451 TRIUR3_30228 EPlTURG00000001788 TRIUR3_29332 TRIUR3_23205 TRIUR3_11070 TRIUR3_02026 TRIUR3_02138 EPlTURG00000010053 TRIUR3_19331 TRIUR3_15858 EPlTURG00000000835 TRIUR3_06601 TRIUR3_04291 TRIUR3_07379 EPlTURG00000001806 TRIUR3_00755 TRIUR3_22588 TRIUR3_26131
TRIUR3_35311 TRIUR3_12724 TRIUR3_19271 TRIUR3_32116 TRIUR3_23684 TRIUR3_05548 TRIUR3_18815 TRIUR3_17593 TRIUR3_11391 TRIUR3_21495 EPlTURG00000000948 TRIUR3_32681 TRIUR3_08947 TRIUR3_30281 TRIUR3_27462 TRIUR3_00719 TRIUR3_29863 TRIUR3_14721 TRIUR3_33325 TRIUR3_33937 TRIUR3_16358 TRIUR3_29046 TRIUR3_01195 TRIUR3_09627 TRIUR3_06109
TRIUR3_25629 TRIUR3_10984 TRIUR3_18898 TRIUR3_29251 TRIUR3_22185 EPlTURG00000002503 TRIUR3_04668 TRIUR3_19749 TRIUR3_08177 TRIUR3_08462 TRIUR3_27928 TRIUR3_20357 TRIUR3_05827 TRIUR3_10067 TRIUR3_17584 TRIUR3_14180 TRIUR3_25941 TRIUR3_02387 TRIUR3_10908 TRIUR3_05340 EPlTURG00000000299 EPlTURG00000002070 TRIUR3_34453 TRIUR3_25419 TRIUR3_25071
TRIUR3_00448 TRIUR3_06767 TRIUR3_28624 TRIUR3_17861 EPlTURG00000010032 TRIUR3_21332 EPlTURG00000002211 TRIUR3_11539 TRIUR3_28833 TRIUR3_27848 EPlTURG00000000620 TRIUR3_18695 TRIUR3_14402 TRIUR3_30287 TRIUR3_27329 TRIUR3_32758 TRIUR3_04930 TRIUR3_05739 EPlTURG00000002209 TRIUR3_10285 TRIUR3_28419 TRIUR3_28767 TRIUR3_15567 TRIUR3_30174 TRIUR3_14208
TRIUR3_08204 TRIUR3_25976 TRIUR3_00586 TRIUR3_22573 TRIUR3_00803 TRIUR3_00910 TRIUR3_27466 TRIUR3_33354 TRIUR3_04245 EPlTURG00000002132 TRIUR3_11502 TRIUR3_12679 EPlTURG00000002550 TRIUR3_25703 TRIUR3_15278 TRIUR3_03563 TRIUR3_14561 TRIUR3_04823 TRIUR3_05752 TRIUR3_17444 TRIUR3_02004 TRIUR3_15595 TRIUR3_32859 TRIUR3_21156 TRIUR3_12230
TRIUR3_10183 TRIUR3_19337 TRIUR3_00543 TRIUR3_19896 TRIUR3_31339 TRIUR3_06352 TRIUR3_03591 TRIUR3_10484 TRIUR3_13626 TRIUR3_33296 TRIUR3_12780 TRIUR3_11005 TRIUR3_32799 TRIUR3_18747 TRIUR3_26102 TRIUR3_05204 TRIUR3_00618 TRIUR3_00404 TRIUR3_06689 TRIUR3_17595 TRIUR3_34499 EPlTURG00000000872 TRIUR3_07369 TRIUR3_01541 TRIUR3_32243
TRIUR3_32925 TRIUR3_15233 TRIUR3_08511 TRIUR3_22466 TRIUR3_02168 TRIUR3_31535 TRIUR3_34296 TRIUR3_18718 TRIUR3_01630 TRIUR3_07830 TRIUR3_33493 TRIUR3_26610 TRIUR3_09356 TRIUR3_05982 TRIUR3_09888 EPlTURG00000000746 TRIUR3_04757 TRIUR3_29844 TRIUR3_03954 EPlTURG00000000254 TRIUR3_04736 TRIUR3_03860 TRIUR3_07705 TRIUR3_10578 TRIUR3_12560
TRIUR3_26175 TRIUR3_00233 TRIUR3_06580 TRIUR3_16757 TRIUR3_00162 EPlTURG00000000385 TRIUR3_00474 TRIUR3_00927 TRIUR3_17186 TRIUR3_21952 TRIUR3_23234 TRIUR3_07035 TRIUR3_05965 TRIUR3_16955 TRIUR3_18508 TRIUR3_12727 TRIUR3_02264 TRIUR3_31855 TRIUR3_20714 TRIUR3_27947 TRIUR3_12089 TRIUR3_28683 TRIUR3_03970 TRIUR3_11224 TRIUR3_29487
TRIUR3_21183 TRIUR3_09440 TRIUR3_12777 TRIUR3_11950 TRIUR3_14973 TRIUR3_26608 TRIUR3_01956 TRIUR3_10611 TRIUR3_01493 TRIUR3_13200 TRIUR3_15460 TRIUR3_05768 TRIUR3_07026 EPlTURG00000002080 EPlTURG00000000249 TRIUR3_18809 TRIUR3_10243 TRIUR3_05776 TRIUR3_23328 EPlTURG00000000095 EPlTURG00000001770 TRIUR3_24384 TRIUR3_07053 EPlTURG00000001677 TRIUR3_06319
TRIUR3_29409 TRIUR3_17705 EPlTURG00000000702 TRIUR3_28287 TRIUR3_21503 TRIUR3_29351 TRIUR3_14926 TRIUR3_01813 TRIUR3_18704 TRIUR3_02482 TRIUR3_05057 TRIUR3_01758 TRIUR3_19726 TRIUR3_26246 TRIUR3_06967 TRIUR3_34627 TRIUR3_11392 TRIUR3_09318 EPlTURG00000002035 TRIUR3_26947 TRIUR3_18855 TRIUR3_08695 TRIUR3_23962 TRIUR3_33657 TRIUR3_16560
TRIUR3_19694 TRIUR3_09205 TRIUR3_20352 EPlTURG00000000445 TRIUR3_24561 TRIUR3_25070 TRIUR3_22750 TRIUR3_18651 TRIUR3_12368 TRIUR3_09925 TRIUR3_24912 TRIUR3_12939 EPlTURG00000000281 TRIUR3_25712 TRIUR3_14446 TRIUR3_00979 TRIUR3_19075 TRIUR3_09929 TRIUR3_00262 TRIUR3_24002 TRIUR3_35209 EPlTURG00000010002 TRIUR3_29774 TRIUR3_34734 TRIUR3_17310
TRIUR3_23410 TRIUR3_01204 TRIUR3_31585 TRIUR3_17529 TRIUR3_28168 TRIUR3_34962 TRIUR3_06088 TRIUR3_04653 TRIUR3_06303 TRIUR3_26177 TRIUR3_12839 TRIUR3_03850 TRIUR3_15194 TRIUR3_09907 TRIUR3_29272 TRIUR3_15000 EPlTURG00000001500 TRIUR3_01606 EPlTURG00000001574 TRIUR3_25332 TRIUR3_18444 TRIUR3_18612 TRIUR3_32138 TRIUR3_11153 TRIUR3_19141
TRIUR3_12225 TRIUR3_21305 TRIUR3_00988 TRIUR3_34492 TRIUR3_28694 TRIUR3_33546 TRIUR3_04505 TRIUR3_23806 TRIUR3_10561 TRIUR3_03804 TRIUR3_22367 TRIUR3_32117 TRIUR3_28463 EPlTURG00000010024 TRIUR3_08579 TRIUR3_21974 TRIUR3_27263 TRIUR3_32351 EPlTURG00000002300 TRIUR3_16542 TRIUR3_29749 TRIUR3_22913 TRIUR3_08267 EPlTURG00000000412 EPlTURG00000001485
TRIUR3_20097 TRIUR3_03969 TRIUR3_25356 TRIUR3_02296 TRIUR3_14692 TRIUR3_14041 TRIUR3_27555 TRIUR3_24724 TRIUR3_17245 TRIUR3_28161 TRIUR3_14883 TRIUR3_08814 TRIUR3_32548 TRIUR3_27498 TRIUR3_33850 TRIUR3_16088 TRIUR3_26501 TRIUR3_16822 TRIUR3_34789 TRIUR3_06903 TRIUR3_08024 TRIUR3_01294 TRIUR3_11445 TRIUR3_35307 EPlTURG00000001953
TRIUR3_19971 TRIUR3_18160 TRIUR3_28911 EPlTURG00000000070 EPlTURG00000000636 TRIUR3_25576 TRIUR3_29907 TRIUR3_19259 TRIUR3_03862 EPlTURG00000000316 TRIUR3_12322 TRIUR3_27638 TRIUR3_11111 TRIUR3_00354 TRIUR3_07664 TRIUR3_31821 TRIUR3_29904 TRIUR3_34468 TRIUR3_11121 TRIUR3_28346 TRIUR3_31250 EPlTURG00000002277 TRIUR3_32991 TRIUR3_04399 TRIUR3_06230
TRIUR3_17800 TRIUR3_06229 TRIUR3_33501 TRIUR3_13414 TRIUR3_06354 TRIUR3_09738 TRIUR3_15602 TRIUR3_20278 TRIUR3_28468 TRIUR3_29917 TRIUR3_04036 TRIUR3_04099 TRIUR3_26650 TRIUR3_05675 TRIUR3_28978 EPlTURG00000010089 TRIUR3_17027 TRIUR3_23528 TRIUR3_07242 TRIUR3_24989 EPlTURG00000001387 EPlTURG00000000337 TRIUR3_00726 TRIUR3_15715 TRIUR3_17009
EPlTURG00000001194 TRIUR3_28507 TRIUR3_19988 EPlTURG00000000537 TRIUR3_29830 TRIUR3_02130 EPlTURG00000002538 TRIUR3_29102 TRIUR3_21048 TRIUR3_28939 TRIUR3_24723 TRIUR3_01010 TRIUR3_09863 TRIUR3_25814 TRIUR3_24420 TRIUR3_04081 TRIUR3_05657 TRIUR3_07424 TRIUR3_16456 EPlTURG00000000332 TRIUR3_14860 TRIUR3_06535 TRIUR3_23003 TRIUR3_00431 EPlTURG00000002079
TRIUR3_31856 TRIUR3_02033 TRIUR3_18436 EPlTURG00000000683 TRIUR3_27838 TRIUR3_19733 TRIUR3_14772 TRIUR3_10593 TRIUR3_32538 TRIUR3_03606 TRIUR3_11898 TRIUR3_09605 TRIUR3_03291 TRIUR3_32372 EPlTURG00000001274 TRIUR3_26916 TRIUR3_10672 EPlTURG00000000376 TRIUR3_14852 TRIUR3_22670 TRIUR3_09231 TRIUR3_28703 TRIUR3_29380 TRIUR3_28675 TRIUR3_28808
TRIUR3_10579 TRIUR3_33805 TRIUR3_24117 TRIUR3_19435 TRIUR3_15734 TRIUR3_19917 TRIUR3_06464 TRIUR3_06567 EPlTURG00000002071 TRIUR3_14896 TRIUR3_04869 TRIUR3_20710 TRIUR3_29659 TRIUR3_14168 TRIUR3_31255 TRIUR3_24489 TRIUR3_26097 TRIUR3_05321 TRIUR3_24613 TRIUR3_09483 TRIUR3_14566 TRIUR3_07870 TRIUR3_16731 TRIUR3_11567 TRIUR3_11434
TRIUR3_17085 TRIUR3_06761 TRIUR3_17219 TRIUR3_03651 TRIUR3_14794 TRIUR3_08113 TRIUR3_02070 TRIUR3_03340 TRIUR3_03991 TRIUR3_04046 TRIUR3_21465 TRIUR3_10395 TRIUR3_00396 TRIUR3_13924 TRIUR3_22554 TRIUR3_02285 TRIUR3_31623 TRIUR3_01428 TRIUR3_03090 TRIUR3_09444 TRIUR3_00445 TRIUR3_03849 TRIUR3_26468 TRIUR3_24490 TRIUR3_08189
TRIUR3_15672 TRIUR3_25147 TRIUR3_23966 TRIUR3_15126 TRIUR3_24903 TRIUR3_15766 TRIUR3_17483 TRIUR3_16235 EPlTURG00000002387 TRIUR3_02076 TRIUR3_24299 TRIUR3_13652 TRIUR3_27595 TRIUR3_25731 TRIUR3_30230 TRIUR3_00101 TRIUR3_08750 TRIUR3_26952 TRIUR3_34150 TRIUR3_08846 TRIUR3_35406 TRIUR3_15105 TRIUR3_07992 TRIUR3_31640 TRIUR3_10136
TRIUR3_12817 TRIUR3_17982 TRIUR3_27018 TRIUR3_02845 TRIUR3_29368 TRIUR3_32246 EPlTURG00000001848 TRIUR3_10830 TRIUR3_10582 TRIUR3_21975 TRIUR3_10377 TRIUR3_21058 TRIUR3_15815 TRIUR3_05229 TRIUR3_27734 TRIUR3_10739 TRIUR3_22797 TRIUR3_17467 TRIUR3_06468 TRIUR3_33609 TRIUR3_21466 TRIUR3_14188 TRIUR3_07099 TRIUR3_06215 TRIUR3_20697
TRIUR3_02816 TRIUR3_25926 TRIUR3_21260 TRIUR3_25907 TRIUR3_25819 TRIUR3_28226 TRIUR3_06541 TRIUR3_21272 TRIUR3_17492 TRIUR3_05029 TRIUR3_14793 TRIUR3_21169 TRIUR3_29744 TRIUR3_33093 TRIUR3_19305 TRIUR3_10723 TRIUR3_28068 TRIUR3_32648 TRIUR3_05634 TRIUR3_08022 TRIUR3_23790 TRIUR3_18558 TRIUR3_24733 TRIUR3_18822 TRIUR3_28737
TRIUR3_17889 TRIUR3_09027 TRIUR3_17377 TRIUR3_29295 TRIUR3_34039 TRIUR3_23917 TRIUR3_21775 TRIUR3_09916 TRIUR3_03723 TRIUR3_34322 TRIUR3_13815 TRIUR3_11941 TRIUR3_25988 TRIUR3_18329 TRIUR3_33578 TRIUR3_28994 TRIUR3_09111 EPlTURG00000002273 TRIUR3_09558 TRIUR3_27623 TRIUR3_04663 TRIUR3_01935 TRIUR3_24415 TRIUR3_32473 TRIUR3_18988
EPlTURG00000000219 TRIUR3_33074 TRIUR3_20203 EPlTURG00000000461 TRIUR3_07744 TRIUR3_15017 TRIUR3_14266 TRIUR3_20638 TRIUR3_19560 TRIUR3_05482 EPlTURG00000001200 TRIUR3_16633 TRIUR3_31267 TRIUR3_15072 TRIUR3_00975 TRIUR3_08721 TRIUR3_33281 TRIUR3_18273 TRIUR3_18599 TRIUR3_20631 TRIUR3_11489 TRIUR3_00361 TRIUR3_33936 TRIUR3_17981 TRIUR3_09977
TRIUR3_33639 TRIUR3_15942 TRIUR3_26083 TRIUR3_10191 TRIUR3_11370 TRIUR3_35265 TRIUR3_01513 TRIUR3_30913 EPlTURG00000000566 EPlTURG00000002410 TRIUR3_02902 TRIUR3_26389 TRIUR3_35055 TRIUR3_12782 TRIUR3_26333 EPlTURG00000001719 TRIUR3_06971 TRIUR3_21919 TRIUR3_32632 TRIUR3_34404 TRIUR3_21702 TRIUR3_24037 TRIUR3_01310 EPlTURG00000001878 TRIUR3_35046
TRIUR3_03356 TRIUR3_00429 TRIUR3_12699 EPlTURG00000000235 TRIUR3_16309 TRIUR3_35057 TRIUR3_16347 TRIUR3_09052 TRIUR3_26917 TRIUR3_19415 TRIUR3_07727 TRIUR3_18998 TRIUR3_35047 TRIUR3_21148 TRIUR3_23331 TRIUR3_28783 TRIUR3_10371 TRIUR3_15548 TRIUR3_06041 EPlTURG00000002531 TRIUR3_01501 TRIUR3_17930 TRIUR3_01434 TRIUR3_00575 TRIUR3_22412
TRIUR3_00259 TRIUR3_10315 TRIUR3_01639 TRIUR3_06351 TRIUR3_03121 TRIUR3_00697 TRIUR3_32775 TRIUR3_35153 TRIUR3_14501 TRIUR3_20653 TRIUR3_03393 TRIUR3_14117 TRIUR3_03475 TRIUR3_10310 EPlTURG00000000549 TRIUR3_08728 TRIUR3_04272 TRIUR3_35151 TRIUR3_12569 TRIUR3_32397 TRIUR3_09227 TRIUR3_05745 EPlTURG00000001151 TRIUR3_21105 TRIUR3_09116
TRIUR3_02496 TRIUR3_11885 EPlTURG00000001140 TRIUR3_25607 TRIUR3_31543 TRIUR3_16377 TRIUR3_11701 EPlTURG00000001768 TRIUR3_08517 TRIUR3_23453 TRIUR3_31841 TRIUR3_28471 TRIUR3_00850 TRIUR3_08724 TRIUR3_02870 TRIUR3_21697 EPlTURG00000001028 TRIUR3_06697 EPlTURG00000001990 TRIUR3_35176 TRIUR3_30276 TRIUR3_18139 TRIUR3_05183 TRIUR3_09494 EPlTURG00000000318
TRIUR3_05632 TRIUR3_14407 TRIUR3_20678 TRIUR3_06980 EPlTURG00000001297 TRIUR3_16228 EPlTURG00000002386 TRIUR3_12056 TRIUR3_22309 TRIUR3_20166 TRIUR3_27371 TRIUR3_29946 TRIUR3_22442 TRIUR3_33953 TRIUR3_14073 TRIUR3_07779 TRIUR3_12323 TRIUR3_21819 TRIUR3_19171 TRIUR3_12316 TRIUR3_30198 TRIUR3_28269 TRIUR3_15396 TRIUR3_12671 EPlTURG00000002574
TRIUR3_34804 TRIUR3_25859 TRIUR3_14631 TRIUR3_09854 TRIUR3_21109 TRIUR3_20796 TRIUR3_21416 TRIUR3_04559 TRIUR3_31845 TRIUR3_10096 TRIUR3_13334 TRIUR3_22691 TRIUR3_24841 TRIUR3_33556 EPlTURG00000002240 TRIUR3_00560 EPlTURG00000002560 TRIUR3_10283 TRIUR3_03855 TRIUR3_10653 TRIUR3_26156 EPlTURG00000010047 TRIUR3_14763 TRIUR3_01664 TRIUR3_16146
TRIUR3_32208 TRIUR3_26850 TRIUR3_28518 EPlTURG00000001389 TRIUR3_23866 EPlTURG00000001660 EPlTURG00000002253 EPlTURG00000010027 TRIUR3_28081 TRIUR3_01647 TRIUR3_01697 TRIUR3_07457 TRIUR3_19163 TRIUR3_30957 TRIUR3_23338 TRIUR3_29161 TRIUR3_12915 EPlTURG00000001675 TRIUR3_21663 TRIUR3_25151 TRIUR3_34352 TRIUR3_11869 TRIUR3_02253 TRIUR3_16307 TRIUR3_18355
TRIUR3_30906 TRIUR3_25354 TRIUR3_25213 TRIUR3_33949 TRIUR3_08346 TRIUR3_07308 TRIUR3_08323 EPlTURG00000000151 TRIUR3_06267 TRIUR3_33661 TRIUR3_21251 TRIUR3_33189 TRIUR3_33016 TRIUR3_26505 TRIUR3_17786 TRIUR3_31749 TRIUR3_00151 TRIUR3_27286 TRIUR3_10707 TRIUR3_32471 TRIUR3_07406 TRIUR3_10907 TRIUR3_00805 TRIUR3_12970 EPlTURG00000001296
TRIUR3_32424 TRIUR3_27796 TRIUR3_06256 TRIUR3_34482 TRIUR3_09427 EPlTURG00000000166 TRIUR3_13615 TRIUR3_32122 TRIUR3_13848 EPlTURG00000010067 TRIUR3_03146 EPlTURG00000001814 TRIUR3_09924 TRIUR3_02481 EPlTURG00000000161 TRIUR3_22314 TRIUR3_32590 TRIUR3_11011 EPlTURG00000000289 TRIUR3_32733 TRIUR3_12602 TRIUR3_00416 TRIUR3_25893 TRIUR3_03694 TRIUR3_27430
TRIUR3_31629 TRIUR3_14688 TRIUR3_24700 TRIUR3_18252 TRIUR3_26147 TRIUR3_24338 EPlTURG00000002317 TRIUR3_06388 TRIUR3_07751 TRIUR3_16640 TRIUR3_23470 TRIUR3_20543 TRIUR3_14754 TRIUR3_11510 EPlTURG00000001337 TRIUR3_27081 EPlTURG00000001262 TRIUR3_00335 TRIUR3_14196 TRIUR3_20234 TRIUR3_27986 TRIUR3_35169 TRIUR3_25176 TRIUR3_03504 TRIUR3_34713
TRIUR3_15476 TRIUR3_06920 TRIUR3_28195 TRIUR3_12864 TRIUR3_35042 EPlTURG00000000713 TRIUR3_23473 EPlTURG00000000793 EPlTURG00000001603 TRIUR3_12478 TRIUR3_12166 TRIUR3_34560 TRIUR3_07350 TRIUR3_34887 TRIUR3_16766 TRIUR3_01931 TRIUR3_11359 TRIUR3_28606 TRIUR3_23223 TRIUR3_15837 TRIUR3_16734 TRIUR3_09877 TRIUR3_11360 EPlTURG00000001242 TRIUR3_34895
TRIUR3_24949 TRIUR3_19066 TRIUR3_12764 TRIUR3_34855 TRIUR3_05089 TRIUR3_25858 TRIUR3_21526 TRIUR3_22005 TRIUR3_04731 EPlTURG00000000519 TRIUR3_10921 TRIUR3_31093 TRIUR3_21918 TRIUR3_12495 TRIUR3_10968 TRIUR3_25862 TRIUR3_07672 TRIUR3_22834 TRIUR3_27268 TRIUR3_16694 TRIUR3_13328 TRIUR3_27690 EPlTURG00000002129 TRIUR3_14176 EPlTURG00000010005
TRIUR3_09943 TRIUR3_03084 TRIUR3_00152 TRIUR3_21198 TRIUR3_29362 TRIUR3_04307 EPlTURG00000000517 TRIUR3_28553 TRIUR3_26190 TRIUR3_34649 TRIUR3_34063 TRIUR3_28687 EPlTURG00000000696 TRIUR3_15885 TRIUR3_26726 TRIUR3_14970 TRIUR3_16848 TRIUR3_07546 TRIUR3_23348 TRIUR3_22194 TRIUR3_11860 TRIUR3_26466 EPlTURG00000002178 TRIUR3_03197 TRIUR3_19087
TRIUR3_08958 TRIUR3_13759 TRIUR3_07772 TRIUR3_00297 TRIUR3_24453 TRIUR3_26627 TRIUR3_05886 TRIUR3_19748 TRIUR3_05651 TRIUR3_11302 TRIUR3_27487 TRIUR3_24571 TRIUR3_08415 TRIUR3_16671 TRIUR3_02882 TRIUR3_08948 TRIUR3_26971 TRIUR3_05820 TRIUR3_30450 TRIUR3_19789 EPlTURG00000000165 TRIUR3_10499 TRIUR3_18148 TRIUR3_18883 TRIUR3_18426
TRIUR3_00100 TRIUR3_01277 TRIUR3_25917 TRIUR3_28616 TRIUR3_09226 TRIUR3_04617 TRIUR3_24940 TRIUR3_12427 TRIUR3_16338 TRIUR3_10740 TRIUR3_11744 EPlTURG00000001243 TRIUR3_01631 TRIUR3_31131 TRIUR3_27422 TRIUR3_10267 EPlTURG00000010028 TRIUR3_02172 TRIUR3_34214 TRIUR3_24738 TRIUR3_19662 TRIUR3_30587 TRIUR3_30823 TRIUR3_06504 TRIUR3_05240
EPlTURG00000010072 TRIUR3_17072 TRIUR3_17399 EPlTURG00000002113 TRIUR3_22723 TRIUR3_00164 TRIUR3_01130 TRIUR3_28394 TRIUR3_19114 TRIUR3_16155 EPlTURG00000000850 TRIUR3_22885 TRIUR3_19492 TRIUR3_35228 TRIUR3_09127 TRIUR3_34133 TRIUR3_20671 TRIUR3_11286 TRIUR3_13397 TRIUR3_22281 EPlTURG00000001523 TRIUR3_00308 TRIUR3_31452 TRIUR3_00153 TRIUR3_24217
TRIUR3_09727 TRIUR3_31924 TRIUR3_04400 TRIUR3_28084 TRIUR3_02350 TRIUR3_07263 TRIUR3_34711 TRIUR3_19015 EPlTURG00000001114 TRIUR3_03362 TRIUR3_12967 TRIUR3_01123 TRIUR3_34060 TRIUR3_22387 TRIUR3_07050 TRIUR3_29423 TRIUR3_03509 TRIUR3_34716 TRIUR3_01540 TRIUR3_20849 TRIUR3_28836 TRIUR3_06427 TRIUR3_12350 TRIUR3_05943 TRIUR3_25777
TRIUR3_27396 TRIUR3_15142 EPlTURG00000001821 TRIUR3_32821 TRIUR3_07094 EPlTURG00000010039 TRIUR3_03602 TRIUR3_11292 TRIUR3_09307 TRIUR3_23648 TRIUR3_05378 TRIUR3_03278 EPlTURG00000001556 EPlTURG00000001619 TRIUR3_18403 TRIUR3_11298 TRIUR3_19459 TRIUR3_22642 TRIUR3_24584 TRIUR3_13054 TRIUR3_22698 EPlTURG00000001228 TRIUR3_25705 TRIUR3_07415 TRIUR3_35145
TRIUR3_19465 EPlTURG00000010058 EPlTURG00000000564 TRIUR3_16613 TRIUR3_03706 TRIUR3_06293 EPlTURG00000000107 TRIUR3_12449 TRIUR3_05815 TRIUR3_32360 TRIUR3_00564 TRIUR3_33793 TRIUR3_27126 TRIUR3_32500 EPlTURG00000000130 TRIUR3_08335 TRIUR3_07703 TRIUR3_28449 TRIUR3_34686 EPlTURG00000000616 TRIUR3_22688 TRIUR3_02234 TRIUR3_34796 TRIUR3_14174 TRIUR3_24358
TRIUR3_07154 TRIUR3_06415 EPlTURG00000001195 TRIUR3_33699 TRIUR3_05484 TRIUR3_27004 TRIUR3_09193 EPlTURG00000000081 TRIUR3_20460 EPlTURG00000000078 TRIUR3_03089 TRIUR3_21776 TRIUR3_26918 TRIUR3_20886 TRIUR3_32893 TRIUR3_27643 TRIUR3_02634 TRIUR3_02122 TRIUR3_19205 TRIUR3_19254 TRIUR3_19240 TRIUR3_16410 TRIUR3_33081 TRIUR3_32155 EPlTURG00000000816
TRIUR3_34828 TRIUR3_06991 TRIUR3_27784 TRIUR3_26470 TRIUR3_30123 TRIUR3_15078 TRIUR3_29755 TRIUR3_25848 TRIUR3_02199 TRIUR3_11609 TRIUR3_23202 TRIUR3_30554 TRIUR3_19165 TRIUR3_13438 TRIUR3_02681 TRIUR3_11192 TRIUR3_26684 TRIUR3_11333 TRIUR3_07669 TRIUR3_22421 TRIUR3_18734 TRIUR3_26752 EPlTURG00000001637 EPlTURG00000010076 TRIUR3_30534
TRIUR3_01879 TRIUR3_09613 TRIUR3_22428 TRIUR3_10577 TRIUR3_06027 TRIUR3_32586 TRIUR3_35385 TRIUR3_20597 TRIUR3_35348 TRIUR3_04032 TRIUR3_14822 TRIUR3_00331 EPlTURG00000000324 TRIUR3_17773 TRIUR3_24681 TRIUR3_18987 TRIUR3_35098 TRIUR3_04894 TRIUR3_30891 TRIUR3_05471 TRIUR3_00950 TRIUR3_25246 TRIUR3_25228 TRIUR3_33285 TRIUR3_13684
TRIUR3_28246 EPlTURG00000000426 TRIUR3_31695 EPlTURG00000002120 TRIUR3_20642 TRIUR3_09562 TRIUR3_20995 TRIUR3_04831 TRIUR3_33372 TRIUR3_08525 TRIUR3_30294 TRIUR3_10468 TRIUR3_11317 TRIUR3_17955 TRIUR3_23461 TRIUR3_24773 TRIUR3_19012 TRIUR3_10423 TRIUR3_30316 TRIUR3_05253 EPlTURG00000001631 TRIUR3_24498 TRIUR3_14346 TRIUR3_33450 EPlTURG00000000152
TRIUR3_10412 TRIUR3_34674 TRIUR3_18366 TRIUR3_30277 TRIUR3_32300 TRIUR3_15770 TRIUR3_32301 TRIUR3_22989 EPlTURG00000000005 TRIUR3_03085 TRIUR3_29049 TRIUR3_28716 EPlTURG00000000556 TRIUR3_11957 TRIUR3_16776 TRIUR3_08422 TRIUR3_12440 TRIUR3_20217 TRIUR3_03449 EPlTURG00000002140 TRIUR3_30120 TRIUR3_29823 TRIUR3_00946 TRIUR3_17090 TRIUR3_12425
TRIUR3_08344 TRIUR3_04571 TRIUR3_31872 TRIUR3_32866 TRIUR3_26998 TRIUR3_26992 TRIUR3_34055 TRIUR3_30608 TRIUR3_01226 TRIUR3_14183 TRIUR3_23494 TRIUR3_17188 TRIUR3_27458 EPlTURG00000000970 TRIUR3_22126 TRIUR3_13302 TRIUR3_13514 TRIUR3_06603 TRIUR3_09521 EPlTURG00000010064 TRIUR3_14093 TRIUR3_32922 TRIUR3_13461 TRIUR3_19878 TRIUR3_24442
TRIUR3_03234 TRIUR3_24114 TRIUR3_15740 TRIUR3_19639 TRIUR3_10972 TRIUR3_18029 TRIUR3_32357 TRIUR3_02282 TRIUR3_05630 EPlTURG00000002185 EPlTURG00000002038 TRIUR3_14830 TRIUR3_26163 TRIUR3_05329 TRIUR3_01442 TRIUR3_18521 TRIUR3_09625 TRIUR3_35076 TRIUR3_00890 TRIUR3_28674 TRIUR3_15656 TRIUR3_29152 TRIUR3_09659 TRIUR3_25170 TRIUR3_24197
TRIUR3_33561 TRIUR3_17896 TRIUR3_20763 TRIUR3_02071 TRIUR3_06149 TRIUR3_03728 TRIUR3_29439 TRIUR3_24162 TRIUR3_02258 TRIUR3_13034 TRIUR3_33098 TRIUR3_22846 TRIUR3_33960 TRIUR3_14012 TRIUR3_23537 TRIUR3_10190 TRIUR3_03854 TRIUR3_01107 TRIUR3_33649 TRIUR3_15430 TRIUR3_17158 TRIUR3_09527 TRIUR3_31164 TRIUR3_00567 TRIUR3_27823
EPlTURG00000010051 TRIUR3_28931 TRIUR3_11900 TRIUR3_13868 TRIUR3_32177 EPlTURG00000001350 TRIUR3_08767 TRIUR3_24027 TRIUR3_26493 TRIUR3_30061 TRIUR3_22528 TRIUR3_29745 TRIUR3_20528 TRIUR3_23791 TRIUR3_09838 TRIUR3_15992 TRIUR3_00329 TRIUR3_17519 TRIUR3_33435 TRIUR3_33541 EPlTURG00000010044 TRIUR3_33156 TRIUR3_24287 TRIUR3_09529 TRIUR3_12199
TRIUR3_24013 TRIUR3_35284 EPlTURG00000000617 TRIUR3_21903 TRIUR3_20677 TRIUR3_31155 TRIUR3_07801 TRIUR3_22863 TRIUR3_00507 TRIUR3_27640 TRIUR3_24679 TRIUR3_24915 TRIUR3_13496 TRIUR3_10753 TRIUR3_33956 TRIUR3_17122
